L-proline biosynthesis in Intoshia linei

Class: Amino-acid biosynthesis. Proteins placed by automatic annotation (unreviewed entries).

Sub-pathway: L-glutamate 5-semialdehyde from L-ornithine
Step 1 of 1: ornithine aminotransferase (EC 2.6.1.13). Genes: A3Q56_07748 (A0A177ATI7), A3Q56_03984 (A0A177B217)
  a 2-oxocarboxylate + L-ornithine = L-glutamate 5-semialdehyde + an L-alpha-amino acid [RHEA:13877]

Sub-pathway: L-proline from L-glutamate 5-semialdehyde
Step 1 of 1: pyrroline-5-carboxylate reductase (EC 1.5.1.2). Genes: A3Q56_07207 (A0A177ASX1)
  L-proline + NAD(+) = (S)-1-pyrroline-5-carboxylate + NADH + 2 H(+) [RHEA:14105]
  L-proline + NADP(+) = (S)-1-pyrroline-5-carboxylate + NADPH + 2 H(+) [RHEA:14109]
